Lipid A biosynthesis in Deefgea piscis D17

Genome GCF_013284055.1 (Betaproteobacteria); 9 of 9 orthologous groups present.

- LpxA, Acyl-[acyl carrier protein]--UDP-N-acetylglucosamine O-acyltransferase (COG1043; EC 2.3.1.129): HQN60_RS14550 (WP_173534345.1, 258 aa)
- LpxC, UDP-3-O-acyl-N-acetylglucosamine deacetylase (COG0774; EC 3.5.1.108): HQN60_RS07170 (WP_173532998.1, 304 aa)
- LpxD, UDP-3-O-[3-hydroxymyristoyl] glucosamine N-acyltransferase (COG1044; EC 2.3.1.191): HQN60_RS14560 (WP_217390147.1, 346 aa)
- LpxB, Lipid A disaccharide synthetase (COG0763; EC 2.4.1.182): HQN60_RS14545 (WP_173534344.1, 394 aa)
- LpxK, Tetraacyldisaccharide-1-P 4'-kinase (Lipid A 4'-kinase) (COG1663; EC 2.7.1.130): HQN60_RS15045 (WP_173534434.1, 348 aa)
- KdsA, 3-deoxy-D-manno-octulosonic acid (KDO) 8-phosphate synthase (COG2877; EC 2.5.1.55): HQN60_RS05020 (WP_173532629.1, 282 aa), HQN60_RS13785 (WP_173534200.1, 279 aa)
- KdsB, CMP-2-keto-3-deoxyoctulosonic acid synthetase (COG1212; EC 2.7.7.38): HQN60_RS05015 (WP_173532628.1, 424 aa), HQN60_RS15035 (WP_173534432.1, 258 aa)
- KdtA, 3-deoxy-D-manno-octulosonic-acid transferase (COG1519; EC 2.4.99.12;EC 2.4.99.13): HQN60_RS06785 (WP_173534633.1, 427 aa)
- LpxP, Palmitoleoyl-ACP: Kdo2-lipid-IV acyltransferase (COG1560; EC 2.3.1.242): HQN60_RS07035 (WP_173532975.1, 286 aa), HQN60_RS07040 (WP_173532976.1, 291 aa)
